Organism: Oryza sativa ssp. indica
Source: MapMan bin assignment (PLAZA 5.0)

Genes assigned to this bin (1):
- OsR498G0101573400.01

MapMan bin: Lipid metabolism > lipid degradation > sphingolipid degradation > ceramidase activities > neutral ceramidase (NCER)
Identifier: 5.7.5.2.1
Parent bin: Lipid metabolism > lipid degradation > sphingolipid degradation > ceramidase activities
